Phenylacetate degradation in Cryobacterium roopkundense

Class: Aromatic compound metabolism. Proteins placed by automatic annotation (unreviewed entries).

Member: phenylacetate--CoA ligase (EC 6.2.1.30). Genes: GY21_15115 (A0A099J4S8)
  2-phenylacetate + ATP + CoA = phenylacetyl-CoA + AMP + diphosphate [RHEA:20956]
